Phosphatidylinositol phosphate biosynthesis in Saccharopolyspora aridisoli

Class: Phospholipid metabolism. Proteins placed by automatic annotation (unreviewed entries).

Member. Genes: E1161_23230 (A0A4R4UAZ9)
  a CDP-1,2-diacyl-sn-glycerol + 1D-myo-inositol 3-phosphate = a 1,2-diacyl-sn-glycero-3-phospho-(1D-myo-inositol-3-phosphate) + CMP + H(+) [RHEA:60504]
  1,2-di-(9Z-octadecenoyl)-sn-glycero-3-cytidine-5'-diphosphate + 1D-myo-inositol 3-phosphate = 1,2-di-(9Z-octadecenoyl)-sn-glycero-3-phospho-(1D-myo-inositol-3-phosphate) + CMP + H(+) [RHEA:61216]
